# Nap1l1
Organism: Rattus norvegicus (translated from human by orthology)
Identifier: G3V6H9

Regulation collected from pathway and interaction resources:
Cops2 (COP9 signalosome complex subunit 2) activates Nap1l1 [Lit-BM-17, Wang; PMID 17339334]
Signalling regulators without a cited paper, each activates Nap1l1: A6IH00, A6J4Y5, Enoph1, L1cam, Sema3a [KEGG]; A6J6S3, Map2k4, Map3k7, Rps6ka2 [Wang]
Myc (Myc proto-oncogene protein) induces transcription of Nap1l1 [DoRothEA-A, HTRI, HTRIdb, RegNetwork, TFactS, TRED, DoRothEA confidence A; PMID 12747840]
Binding partners, no direction known: A0A9K3Y8D0 [HPRD, SPIKE; PMID 16169070]; Crebbp [HPRD, Lit-BM-17, SPIKE; PMID 11940655, 17145710]; Dlst [HPRD, SPIKE; PMID 16169070]; Ep300 [HINT, HPRD, Lit-BM-17, SPIKE; PMID 11073993, 11940655, 14966293, 30902546, 17145710]; Fsd1 [HPRD, SPIKE; PMID 16169070]; Jak3 [HINT, IntAct; PMID 25852190, 32707033]; Nap1l1 [HINT, HPRD, Lit-BM-17; PMID 35915257, 16169070, 23414517]; Tp53 [HPRD, SPIKE; PMID 14966293]; Ttll10 [IntAct, SPIKE; PMID 18331838]